Base excision repair - Vibrio cyclitrophicus
KEGG pathway vcc03410
Organism: Vibrio cyclitrophicus (Prokaryotes > Bacteria > other Gammaproteobacteria > Vibrio)
Derived from the reference map by orthology, which does not show that the pathway is active here.
Class: Genetic Information Processing > Replication and repair

## Genes
  FAZ90_04885: endonuclease III [K10773; EC 3.2.2.-, 4.2.99.18]
  FAZ90_12485: uracil-DNA glycosylase [K03648; EC 3.2.2.27]
  mutY (FAZ90_02125): A/G-specific adenine glycosylase [K03575; EC 3.2.2.31]
  mutM (FAZ90_14300): bifunctional DNA-formamidopyrimidine glycosylase/DNA-(apurinic or apyrimidinic site) lyase [K10563; EC 3.2.2.23, 4.2.99.18]
  FAZ90_17735: DNA-3-methyladenine glycosylase 2 family protein [K13529; EC 3.2.2.21]
  FAZ90_09470: DNA-3-methyladenine glycosylase I [K01246; EC 3.2.2.20]
  xthA (FAZ90_05305): exodeoxyribonuclease III [K01142; EC 3.1.11.2]
  FAZ90_12490: deoxyribonuclease IV [K01151; EC 3.1.21.2]
  polA (FAZ90_14615): DNA polymerase I [K02335; EC 2.7.7.7]
  recJ (FAZ90_12430): single-stranded-DNA-specific exonuclease RecJ [K07462; EC 3.1.-.-]
  ligA (FAZ90_04150): NAD-dependent DNA ligase LigA [K01972; EC 6.5.1.2]
